Cell wall polysaccharide biosynthesis in Halopolyspora algeriensis

Class: Cell wall biogenesis. Proteins placed by automatic annotation (unreviewed entries).

Other members. Genes: DFQ14_107142 (A0A368VUY3)
